Organism: Coffea canephora
Source: MapMan bin assignment (PLAZA 5.0)

Genes assigned to this bin (2):
- Cc06_g17750
- Cc06_g17760

MapMan bin: RNA biosynthesis > RNA polymerase II-dependent transcription > transcription initiation > basal transcription factor (TFIIb)
Identifier: 15.3.3.2
Parent bin: RNA biosynthesis > RNA polymerase II-dependent transcription > transcription initiation
